Pathway: Folate biosynthesis - Blattabacterium Cpu (Cryptocercus punctulatus)
KEGG pathway bcp00790
Organism: Blattabacterium Cpu (Cryptocercus punctulatus) (Prokaryotes > Bacteria > Bacteroidota > Blattabacterium)
Genes are placed on KEGG's reference pathway by orthology. The organism may not use every step.
Class: Metabolism > Metabolism of cofactors and vitamins

Tetrahydrofolate biosynthesis, GTP => THF (module M00126, partly present)
1. GTP => Formamidopyrimidine nucleoside triphosphate. GTP + H2O <=> Formamidopyrimidine nucleoside triphosphate (R00428, EC 3.5.4.16). Catalysed by GTP cyclohydrolase IA: folE (BLBCPU_533).
2. Formamidopyrimidine nucleoside triphosphate => 2,5-Diaminopyrimidine nucleoside triphosphate. Formamidopyrimidine nucleoside triphosphate + H2O <=> 2,5-Diaminopyrimidine nucleoside triphosphate + Formate (R05046, EC 3.5.4.16). Catalysed by GTP cyclohydrolase IA: folE.
3. 2,5-Diaminopyrimidine nucleoside triphosphate <=> 2,5-Diamino-6-(5'-triphosphoryl-3',4'-trihydroxy-2'-oxopentyl)-amino-4-oxopyrimidine (R05048, EC 3.5.4.16). Catalysed by GTP cyclohydrolase IA: folE.
4. 2,5-Diamino-6-(5'-triphosphoryl-3',4'-trihydroxy-2'-oxopentyl)-amino-4-oxopyrimidine => 7,8-Dihydroneopterin 3'-triphosphate. 7,8-Dihydroneopterin 3'-triphosphate + H2O <=> 2,5-Diamino-6-(5'-triphosphoryl-3',4'-trihydroxy-2'-oxopentyl)-amino-4-oxopyrimidine (R04639, EC 3.5.4.16). Catalysed by GTP cyclohydrolase IA: folE.
5. 7,8-Dihydroneopterin 3'-triphosphate => Dihydroneopterin phosphate. Reaction R04638. No gene is listed for this step.
6. Dihydroneopterin phosphate => 7,8-Dihydroneopterin. Reaction R04621. No gene is listed for this step.
7. 7,8-Dihydroneopterin => 6-(Hydroxymethyl)-7,8-dihydropterin. 7,8-Dihydroneopterin <=> Glycolaldehyde + 6-(Hydroxymethyl)-7,8-dihydropterin (R03504, EC 4.1.2.25). Catalysed by 7,8-dihydroneopterin aldolase/epimerase/oxygenase: folB (BLBCPU_274).
8. 6-(Hydroxymethyl)-7,8-dihydropterin => 6-Hydroxymethyl-7,8-dihydropterin diphosphate. Reaction R03503. No gene is listed for this step.
9. From the product of step 7: 6-(Hydroxymethyl)-7,8-dihydropterin => Dihydropteroate. 6-(Hydroxymethyl)-7,8-dihydropterin + 4-Aminobenzoate <=> Dihydropteroate + H2O (R03066, EC 2.5.1.15). Catalysed by dihydropteroate synthase: folP (BLBCPU_094).
10. From the product of step 8: 6-Hydroxymethyl-7,8-dihydropterin diphosphate => Dihydropteroate. 6-Hydroxymethyl-7,8-dihydropterin diphosphate + 4-Aminobenzoate <=> Diphosphate + Dihydropteroate (R03067, EC 2.5.1.15). Catalysed by dihydropteroate synthase: folP.
11. Dihydropteroate => Dihydrofolate. ATP + Dihydropteroate + L-Glutamate <=> ADP + Orthophosphate + Dihydrofolate (R02237, EC 6.3.2.12, 6.3.2.17). Catalysed by dihydrofolate synthase / folylpolyglutamate synthase: folC (BLBCPU_173).
12. Dihydrofolate <=> Tetrahydrofolate. Tetrahydrofolate + NAD+ <=> Dihydrofolate + NADH + H+ (R00936, EC 1.5.1.3). Catalysed by dihydrofolate reductase: folA (BLBCPU_417). Alternatively: Tetrahydrofolate + NADP+ <=> Dihydrofolate + NADPH + H+ (R00939, EC 1.5.1.3). Catalysed by dihydrofolate reductase: folA.

Further reactions
* 7,8-Dihydroneopterin 3'-triphosphate => 6-Carboxy-5,6,7,8-tetrahydropterin. 7,8-Dihydroneopterin 3'-triphosphate + H2O <=> 6-Carboxy-5,6,7,8-tetrahydropterin + Acetaldehyde + Triphosphate (R09959, EC 4.1.2.50). Catalysed by 6-pyruvoyltetrahydropterin/6-carboxytetrahydropterin synthase: ygcM (BLBCPU_180).
* 7,8-Dihydroneopterin 3'-triphosphate => 6-Pyruvoyltetrahydropterin. 7,8-Dihydroneopterin 3'-triphosphate <=> 6-Pyruvoyltetrahydropterin + Triphosphate (R04286, EC 4.2.3.12). Catalysed by 6-pyruvoyltetrahydropterin/6-carboxytetrahydropterin synthase: ygcM.
* 7,8-Dihydroneopterin => 7,8-Dihydroxanthopterin. 7,8-Dihydroneopterin + Oxygen <=> 7,8-Dihydroxanthopterin + Formate + Glycolaldehyde (R11037, EC 1.13.11.81). Catalysed by 7,8-dihydroneopterin aldolase/epimerase/oxygenase: folB.
* 7,8-Dihydroneopterin <=> 7,8-Dihydromonapterin (R11073, EC 5.1.99.8). Catalysed by 7,8-dihydroneopterin aldolase/epimerase/oxygenase: folB.
* Dihydrofolate <=> Folate. Dihydrofolate + NAD+ <=> Folate + NADH + H+ (R02235, EC 1.5.1.3). Catalysed by dihydrofolate reductase: folA.
* Folate => Tetrahydrofolate. Tetrahydrofolate + 2 NAD+ <=> Folate + 2 NADH + 2 H+ (R00937, EC 1.5.1.3). Catalysed by dihydrofolate reductase: folA.
* Tetrahydrofolate <=> THF-L-glutamate. ATP + Tetrahydrofolate + L-Glutamate <=> ADP + Orthophosphate + THF-L-glutamate (R00942, EC 6.3.2.17). Catalysed by dihydrofolate synthase / folylpolyglutamate synthase: folC.
* Folate => Tetrahydrofolate. Tetrahydrofolate + 2 NADP+ <=> Folate + 2 NADPH + 2 H+ (R00940, EC 1.5.1.3). Catalysed by dihydrofolate reductase: folA.
* Dihydrofolate <=> Folate. Dihydrofolate + NADP+ <=> Folate + NADPH + H+ (R02236, EC 1.5.1.3). Catalysed by dihydrofolate reductase: folA.
* 7,8-Dihydrobiopterin => Tetrahydrobiopterin. Tetrahydrobiopterin + NADP+ <=> 7,8-Dihydrobiopterin + NADPH + H+ (R11765, EC 1.5.1.3). Catalysed by dihydrofolate reductase: folA.
* THF-polyglutamate <=> THF-polyglutamate. ATP + THF-polyglutamate(n) + L-Glutamate <=> ADP + Orthophosphate + THF-polyglutamate(n+1) (R04241, EC 6.3.2.17). Catalysed by dihydrofolate synthase / folylpolyglutamate synthase: folC.
